Citrate cycle (TCA cycle) in unclassified Alistipes (metagenomic species pangenome msp_1209)
Subsystem of Gut microbiome atlas model msp_1209, a genome-scale metabolic model of unclassified Alistipes (metagenomic species pangenome msp_1209). It holds 5 reactions.
The model file names no subsystems; reactions are grouped by the subsystem or pathway that their identifiers have in BiGG, VMH, KEGG or MetaCyc, so a group may be only a fragment of its pathway.

- NAD + L-Malate <-> NADH + Oxaloacetate + H+ in the cytosol. (S)-malate:NAD+ oxidoreductase (EC 1.1.1.37), no gene assigned.
- ATP + Pyruvate + H2CO3 <-> ADP + Phosphate + Oxaloacetate + H+ in the cytosol. Pyruvate:carbon-dioxide ligase (ADP-forming) (EC 6.4.1.1), no gene assigned.
- L-Malate <-> H2O + Fumarate in the cytosol. (S)-Malate hydro-lyase (EC 4.2.1.2), no gene assigned.
- Succinate + Q <-> Fumarate + QH2 in the cytosol. Succinate:ubiquinone oxidoreductase (EC 1.3.5.1), no gene assigned.
- CoA + 2-Oxoglutarate + 2 Oxidizedferredoxin -> CO2 + 2 H+ + Succinyl-CoA + 2 Reducedferredoxin in the cytosol. 2-oxoglutarate:ferredoxin oxidoreductase (decarboxylating) (EC 1.2.7.3), no gene assigned.